Pathway: Phenylalanine, tyrosine and tryptophan biosynthesis - Pseudolactococcus piscium
KEGG pathway lpk00400
Organism: Pseudolactococcus piscium (Prokaryotes > Bacteria > Bacilli > Pseudolactococcus)
Projected from a reference pathway through KEGG orthologs, so not all of it need apply to this organism.
Class: Metabolism > Amino acid metabolism

## Tryptophan biosynthesis, chorismate => tryptophan (module M00023, complete in this genome)
1. Chorismate => Anthranilate. Chorismate + Ammonia <=> Anthranilate + Pyruvate + H2O (R00985, EC 4.1.3.27). Catalysed by anthranilate synthase component I: trpE (LACPI_0905); anthranilate synthase component II: trpG (LACPI_0906). Alternatively: Chorismate + L-Glutamine <=> Anthranilate + Pyruvate + L-Glutamate (R00986, EC 4.1.3.27). Catalysed by anthranilate synthase component I: trpE; anthranilate synthase component II: trpG.
2. Anthranilate <=> N-(5-Phospho-D-ribosyl)anthranilate. N-(5-Phospho-D-ribosyl)anthranilate + Diphosphate <=> Anthranilate + 5-Phospho-alpha-D-ribose 1-diphosphate (R01073, EC 2.4.2.18). Catalysed by anthranilate phosphoribosyltransferase: trpD (LACPI_0907).
3. N-(5-Phospho-D-ribosyl)anthranilate <=> 1-(2-Carboxyphenylamino)-1-deoxy-D-ribulose 5-phosphate (R03509, EC 5.3.1.24). Catalysed by phosphoribosylanthranilate isomerase: trpF (LACPI_0910).
4. 1-(2-Carboxyphenylamino)-1-deoxy-D-ribulose 5-phosphate <=> Indoleglycerol phosphate. 1-(2-Carboxyphenylamino)-1-deoxy-D-ribulose 5-phosphate <=> Indoleglycerol phosphate + CO2 + H2O (R03508, EC 4.1.1.48). Catalysed by indole-3-glycerol phosphate synthase: trpC (LACPI_0909).
5. Indoleglycerol phosphate <=> L-Tryptophan. L-Serine + Indoleglycerol phosphate <=> L-Tryptophan + D-Glyceraldehyde 3-phosphate + H2O (R02722, EC 4.2.1.20). Catalysed by tryptophan synthase alpha chain: trpA (LACPI_0913); tryptophan synthase beta chain: trpB (LACPI_0911).

## Shikimate pathway, phosphoenolpyruvate + erythrose-4P => chorismate (module M00022, partly present)
1. Phosphoenolpyruvate + D-Erythrose 4-phosphate => 2-Dehydro-3-deoxy-D-arabino-heptonate 7-phosphate. Phosphoenolpyruvate + D-Erythrose 4-phosphate + H2O <=> 2-Dehydro-3-deoxy-D-arabino-heptonate 7-phosphate + Orthophosphate (R01826, EC 2.5.1.54). Catalysed by 3-deoxy-7-phosphoheptulonate synthase: LACPI_2024, LACPI_2025.
2. 2-Dehydro-3-deoxy-D-arabino-heptonate 7-phosphate => 3-Dehydroquinate. 2-Dehydro-3-deoxy-D-arabino-heptonate 7-phosphate <=> 3-Dehydroquinate + Orthophosphate (R03083, EC 4.2.3.4). Catalysed by 3-dehydroquinate synthase: aroB (LACPI_1122).
3. 3-Dehydroquinate <=> 3-Dehydroshikimate. 3-Dehydroquinate <=> 3-Dehydroshikimate + H2O (R03084, EC 4.2.1.10). Catalysed by 3-dehydroquinate dehydratase I: LACPI_1097.
4. 3-Dehydroshikimate <=> Shikimate. Reaction R02413. No gene is listed for this step.
5. Shikimate => Shikimate 3-phosphate. ATP + Shikimate <=> ADP + Shikimate 3-phosphate (R02412, EC 2.7.1.71). Catalysed by shikimate kinase: LACPI_1172.
6. Shikimate 3-phosphate <=> 5-O-(1-Carboxyvinyl)-3-phosphoshikimate. Phosphoenolpyruvate + Shikimate 3-phosphate <=> Orthophosphate + 5-O-(1-Carboxyvinyl)-3-phosphoshikimate (R03460, EC 2.5.1.19). Catalysed by 3-phosphoshikimate 1-carboxyvinyltransferase: aroA (LACPI_1125).
7. 5-O-(1-Carboxyvinyl)-3-phosphoshikimate => Chorismate. 5-O-(1-Carboxyvinyl)-3-phosphoshikimate <=> Chorismate + Orthophosphate (R01714, EC 4.2.3.5). Catalysed by chorismate synthase: aroC (LACPI_1123).

## Phenylalanine biosynthesis, chorismate => phenylpyruvate => phenylalanine (module M00024, partly present)
1. Chorismate <=> Prephenate (R01715, EC 5.4.99.5). Catalysed by chorismate mutase: LACPI_0365.
2. Prephenate => Phenylpyruvate. Prephenate <=> Phenylpyruvate + H2O + CO2 (R01373, EC 4.2.1.51). Catalysed by prephenate dehydratase: LACPI_1173.
3. Phenylpyruvate <=> L-Phenylalanine. L-Phenylalanine + 2-Oxoglutarate <=> Phenylpyruvate + L-Glutamate (R00694, EC 2.6.1.9). Catalysed by histidinol-phosphate aminotransferase: hisC (LACPI_0025).

## Tyrosine biosynthesis, chorismate => HPP => tyrosine (module M00025, partly present)
1. Chorismate <=> Prephenate. Reaction R01715 (LACPI_0365), as in step 1 of module M00024.
2. Prephenate <=> 3-(4-Hydroxyphenyl)pyruvate. Prephenate + NAD+ <=> 3-(4-Hydroxyphenyl)pyruvate + CO2 + NADH + H+ (R01728, EC 1.3.1.12). Catalysed by prephenate dehydrogenase: tyrA (LACPI_1124).
3. 3-(4-Hydroxyphenyl)pyruvate <=> L-Tyrosine. L-Tyrosine + 2-Oxoglutarate <=> 3-(4-Hydroxyphenyl)pyruvate + L-Glutamate (R00734, EC 2.6.1.9). Catalysed by histidinol-phosphate aminotransferase: hisC.

## Further reactions
  L-Arogenate => L-Phenylalanine. L-Arogenate <=> L-Phenylalanine + H2O + CO2 (R00691, EC 4.2.1.51). Catalysed by prephenate dehydratase: LACPI_1173.
  Indoleglycerol phosphate <=> Indole. Indoleglycerol phosphate <=> Indole + D-Glyceraldehyde 3-phosphate (R02340, EC 4.2.1.20). Catalysed by tryptophan synthase alpha chain: trpA; tryptophan synthase beta chain: trpB.
  Indole => L-Tryptophan. L-Serine + Indole <=> L-Tryptophan + H2O (R00674, EC 4.2.1.20). Catalysed by tryptophan synthase alpha chain: trpA; tryptophan synthase beta chain: trpB.

## Modules complete in this genome
  Tryptophan biosynthesis, chorismate => tryptophan (M00023)
